Spermine biosynthesis

Organism: Vigna angularis
Source: Plant Reactome R-VAN-1119317; GO: spermine biosynthetic process (GO:0006597)

Inferred computationally, by protein orthology, from the curated rice pathway; names of forms and residue numbers follow that pathway's proteins.

Parent pathway: Amine and polyamine biosynthesis

Steps:

Step 1: Spermine synthase
Inputs: dc-AdoMet + SPM
Outputs: 5'-methylthioadenosine + SPN
Location: cytosol
Catalyst: spermidine synthase, spermine synthase activity (EC 2.5.1.22)
Where:
  dc-AdoMet = S-adenosylmethioninaminium
  SPM = spermidine(3+)
  5'-methylthioadenosine = 5'-S-methyl-5'-thioadenosine
  SPN = spermine(4+)
  spermidine synthase = any of LOC108332224, Homologues of spermidine synthase (LOC_OS07G22600.1)
  Homologues of spermidine synthase (LOC_OS07G22600.1) = any of LR48_Vigan04g057900, LR48_Vigan01g238000

Members (3): LOC108332224, LR48_Vigan01g238000, LR48_Vigan04g057900